One subsystem of Path2Models BMID000000141477, a genome-scale metabolic model of Tuber melanosporum (strain Mel28): 1 reaction and 1 gene.
The model assigns no subsystems; reactions are grouped by the KEGG pathway of their KEGG reaction, so a group may be only a fragment of its pathway. Arrows are two-way because the pipeline did not curate directions.

1. delta2-isopentenyl-diphosphate:tRNA isopentenyltransferase, EC 2.5.1.75, 2.5.1.8
   Dimethylallyl diphosphate + polynucleotide <-> diphosphate(3-) + tRNA containing 6-isopentenyladenosine  (intracellular)
   Genes: GSTUM_00006111001
   KEGG R01122

Subsystem: Zeatin biosynthesis